L-arginine biosynthesis in Moraxella bovoculi 237

Class: Amino-acid biosynthesis. Proteins placed by automatic annotation (unreviewed entries).

Sub-pathway: N(2)-acetyl-L-ornithine from L-glutamate
Step 1 of 4: amino-acid N-acetyltransferase (EC 2.3.1.1). Genes: argA (MBO_09633, A0A066UES8)
  L-glutamate + acetyl-CoA = N-acetyl-L-glutamate + CoA + H(+) [RHEA:24292]
Step 1 of 4: amino-acid N-acetyltransferase (EC 2.3.1.1); glutamate N-acetyltransferase (EC 2.3.1.35). Genes: argJ (MBO_02075, A0A066UET6)
  L-glutamate + acetyl-CoA = N-acetyl-L-glutamate + CoA + H(+) [RHEA:24292]
  N(2)-acetyl-L-ornithine + L-glutamate = N-acetyl-L-glutamate + L-ornithine [RHEA:15349]
Step 2 of 4: acetylglutamate kinase (EC 2.7.2.8). Genes: argB (MBO_05539, A0A066UDT5)
  N-acetyl-L-glutamate + ATP = N-acetyl-L-glutamyl 5-phosphate + ADP [RHEA:14629]
Step 3 of 4: N-acetyl-gamma-glutamyl-phosphate reductase (EC 1.2.1.38). Genes: argC (MBO_02650, A0A066UPB8)
  N-acetyl-L-glutamate 5-semialdehyde + phosphate + NADP(+) = N-acetyl-L-glutamyl 5-phosphate + NADPH + H(+) [RHEA:21588]
Step 4 of 4: acetylornithine transaminase (EC 2.6.1.11). Genes: argD (MBO_02150, A0A066UP62)
  N(2)-acetyl-L-ornithine + 2-oxoglutarate = N-acetyl-L-glutamate 5-semialdehyde + L-glutamate [RHEA:18049]

Sub-pathway: carbamoyl phosphate from bicarbonate
Step 1 of 1: carbamoyl-phosphate synthase (glutamine-hydrolyzing) (EC 6.3.5.5). Genes: carA (MBO_07223, A0A066UKL6)
  hydrogencarbonate + L-glutamine + 2 ATP + H2O = carbamoyl phosphate + L-glutamate + 2 ADP + phosphate + 2 H(+) [RHEA:18633]
  L-glutamine + H2O = L-glutamate + NH4(+) [RHEA:15889]
Step 1 of 1: carbamoyl-phosphate synthase (glutamine-hydrolyzing) (EC 6.3.5.5); carbamoyl-phosphate synthase (ammonia) (EC 6.3.4.16). Genes: carB (MBO_07228, A0A066UKR5)
  hydrogencarbonate + L-glutamine + 2 ATP + H2O = carbamoyl phosphate + L-glutamate + 2 ADP + phosphate + 2 H(+) [RHEA:18633]
  hydrogencarbonate + NH4(+) + 2 ATP = carbamoyl phosphate + 2 ADP + phosphate + 2 H(+) [RHEA:18029]

Sub-pathway: L-arginine from L-ornithine and carbamoyl phosphate
Step 2 of 3: argininosuccinate synthase (EC 6.3.4.5). Genes: argG (MBO_05239, A0A066UDN6)
  L-citrulline + L-aspartate + ATP = 2-(N(omega)-L-arginino)succinate + AMP + diphosphate + H(+) [RHEA:10932]
Step 3 of 3: argininosuccinate lyase (EC 4.3.2.1). Genes: argH (MBO_03922, A0A066UMP7)
  2-(N(omega)-L-arginino)succinate = fumarate + L-arginine [RHEA:24020]
